AGORA2 Mycoplasma pneumoniae M129 B7: Reactions with no subsystem
Organism: Mycoplasma pneumoniae M129 B7
2 reactions.

reaction | equation | compartment | EC | gene rule | PMID
LACLi: S lactate acetaldehyde lyase formate forming | L-lactate → Acetaldehyde + Formate | cytoplasm | - | - | -
bio1 | 0.0079397 10-Formyltetrahydrofolate + 0.0079397 2-Demethylmenaquinone 8 + 0.0079397 5-Methyltetrahydrofolate + 0.0079397 acyl carrier protein + 0.0079397 Adenosylcobalamin + 0.26756 L-alanine + 0.0079397 S-Adenosyl-L-methionine + 0.1934 L-arginine + 0.14833 L-asparagine + 0.14833 L-aspartate + 41.2914 ATP + 0.0079397 calcium(2+) + 0.0018061 cholesterol + 0.0079397 Chloride + 0.0085871 cardiolipin (tetraoctadecanoyl, n-C18:0) + 0.0085871 cardiolipin (14-methyl-hexadecanoyl, anteiso-C17) + 0.0085871 cardiolipin (15-methyl-hexadecanoyl, iso-C17) + 0.0079397 CoA + 0.0079397 Co2+ + 0.026124 CTP + 0.0079397 Cu2+ + 0.056954 L-cysteine + 0.016126 dATP + 0.01075 dCTP + 0.01075 dGTP + DNA replication + 0.016126 dTTP + 0.0079397 FAD + 0.0079397 Fe2+ + 0.0079397 Fe3+ + 0.261 L-glutamine + 0.261 L-glutamate + 0.40933 Glycine + 0.0079397 Reduced glutathione + 0.042403 GTP + 41.257 H+ + 0.081948 L-histidine + 0.27043 L-isoleucine + 0.0079397 potassium + 0.34746 L-leucine + 0.3237 L-lysine + 0.1135 L-methionine + 0.0079397 magnesium + 0.0079397 Mn2+ + 0.0079397 Menaquinone 8 + 0.0079397 NAD+ + 0.0079397 NADP+ + 0.0085871 phosphatidylethanolamine (dioctadecanoyl, n-C18:0) + 0.0085871 Phosphatidylethanolamine (14-methyl-hexadecanoyl, anteiso-C17) + 0.0085871 Phosphatidylethanolamine (15-methyl-hexadecanoyl, iso-C17) + 0.0085871 Phosphatidylglycerol (dioctadecanoyl, n-C18:0) + 0.0085871 Phosphatidylglycerol (14-methyl-hexadecanoyl, anteiso-C17) + 0.0085871 Phosphatidylglycerol (15-methyl-hexadecanoyl, iso-C17) + 0.17619 L-phenylalanine + 0.0079397 Protoheme + 0.16103 L-proline + Protein biosynthesis + 0.0079397 Putrescine + 0.0079397 Pyridoxal 5-phosphate + 0.0079397 Ubiquinone-8 + 0.0079397 Riboflavin + RNA transcription + 0.21675 L-serine + 0.0079397 Siroheme + 0.0079397 sulfate + 0.0079397 Spermidine + 0.0079397 5,6,7,8-Tetrahydrofolate + 0.0079397 Thiamine diphosphate + 0.18684 L-threonine + 0.054496 L-tryptophan + 0.11104 L-tyrosine + 0.028225 UTP + 0.30772 L-valine + 0.0079397 Zinc → 41.257 ADP + 0.0079397 apoprotein + Produced biomass + 0.0079397 Cobinamide + 0.0079397 5,6-Dimethylbenzimidazole + 45.354 H2O + 41.2491 phosphate + 0.1849 Diphosphate | cytoplasm | - | - | -